Organism: Brassica rapa
Source: MapMan bin assignment (PLAZA 5.0)

Genes assigned to this bin (1):
- BraA01t02452Z

MapMan bin: RNA biosynthesis > organelle machinery > RNA polymerase activities > plastid-encoded RNA polymerase (PEP) complex > essential co-factor components > component PAP3/TAC10
Identifier: 15.6.1.2.2.3
Parent bin: RNA biosynthesis > organelle machinery > RNA polymerase activities > plastid-encoded RNA polymerase (PEP) complex > essential co-factor components
